L-methionine biosynthesis via de novo pathway in Desulfamplus magnetovallimortis

Class: Amino-acid biosynthesis. Proteins placed by automatic annotation (unreviewed entries).

Sub-pathway: L-homoserine from L-aspartate
Step 1 of 3: aspartate kinase (EC 2.7.2.4). Genes: lysC (MTBBW1_1110002, A0A1W1H5H7), MTBBW1_1730001 (A0A1W1H9S3)
  L-aspartate + ATP = 4-phospho-L-aspartate + ADP [RHEA:23776]
Step 2 of 3: aspartate-semialdehyde dehydrogenase (EC 1.2.1.11). Genes: asd (MTBBW1_730001, A0A1W1HJB2)
  L-aspartate 4-semialdehyde + phosphate + NADP(+) = 4-phospho-L-aspartate + NADPH + H(+) [RHEA:24284]
Step 3 of 3: homoserine dehydrogenase (EC 1.1.1.3). Genes: hom (MTBBW1_20023, A0A1W1HBL5)
  L-homoserine + NADP(+) = L-aspartate 4-semialdehyde + NADPH + H(+) [RHEA:15761]
